Organism: Arabidopsis thaliana
Source: MapMan bin assignment (PLAZA 5.0)

Genes assigned to this bin (2):
- TK1a (Thymidine kinase)
- TK1b (Thymidine kinase)

MapMan bin: Nucleotide metabolism > deoxynucleotides > salvage pathway > thymidine kinase (TK1)
Identifier: 6.3.2.1
Parent bin: Nucleotide metabolism > deoxynucleotides > salvage pathway
